Organism: Aegilops tauschii
Source: MapMan bin assignment (PLAZA 5.0)

Genes assigned to this bin (4):
AET1Gv20098600, AET2Gv20498100, AET3Gv21016200, AET4Gv20521700

MapMan bin: Chromatin organisation > DNA methylation > RNA-directed DNA methylation (RdDM) pathway > methyl-DNA-binding factor (SUVH2/9)
Identifier: 12.5.1.1
Parent bin: Chromatin organisation > DNA methylation > RNA-directed DNA methylation (RdDM) pathway
